Cellular respiration > glycolysis > cytosolic glycolysis > glyceraldehyde 3-phosphate dehydrogenase activities
Solanum tuberosum, MapMan bin assignment (PLAZA 5.0)

Identifier: 2.1.1.4
Parent bin: Cellular respiration > glycolysis > cytosolic glycolysis
Child terms with annotated genes: Cellular respiration > glycolysis > cytosolic glycolysis > glyceraldehyde 3-phosphate dehydrogenase activities > NAD-dependent glyceraldehyde 3-phosphate dehydrogenase (4); Cellular respiration > glycolysis > cytosolic glycolysis > glyceraldehyde 3-phosphate dehydrogenase activities > NADP-dependent glyceraldehyde 3-phosphate dehydrogenase (1)

Cellular respiration > glycolysis > cytosolic glycolysis > glyceraldehyde 3-phosphate dehydrogenase activities > NAD-dependent glyceraldehyde 3-phosphate dehydrogenase (4):
- LOC102605742 (glyceraldehyde-3-phosphate dehydrogenase, cytosolic)
- LOC102592694 (glyceraldehyde-3-phosphate dehydrogenase, cytosolic-like)
- PGSC0003DMG400017433
- LOC102583988 (glyceraldehyde-3-phosphate dehydrogenase, cytosolic)

Cellular respiration > glycolysis > cytosolic glycolysis > glyceraldehyde 3-phosphate dehydrogenase activities > NADP-dependent glyceraldehyde 3-phosphate dehydrogenase (1):
- PGSC0003DMG400011132
